Isoleucine biosynthesis from threonine

Organism: Leersia perrieri
Source: Plant Reactome R-LPE-1119460; GO: L-isoleucine biosynthetic process (GO:1901705)

Inferred computationally, by protein orthology, from the curated rice pathway; names of forms and residue numbers follow that pathway's proteins.

Parent pathway: Amino acid biosynthesis

Steps in order:

Step 1: threonine ammonia-lyase
Inputs: L-Thr
Outputs: 2OBUTA + NH3
Location: cytosol
Enzyme or catalyst: LPERR03G26450, threonine deaminase activity (EC 4.3.1.19)
Where:
  L-Thr = L-threonine zwitterion
  2OBUTA = 2-oxobutanoate
Leads to: step 2

Step 2: acetolactate synthase
Inputs: 2OBUTA + PYR
Outputs: 2-aceto-2-hydroxy-butyrate + CO2
Location: cytosol
Enzyme or catalyst: acetolactate synthase, acetolactate synthase activity (EC 2.2.1.6)
Where:
  PYR = pyruvate
  2-aceto-2-hydroxy-butyrate = (S)-2-acetyl-2-hydroxybutanoic acid
  acetolactate synthase = any of LPERR01G14930, LPERR02G19200, LPERR02G14250, Homologues of thiamine pyrophosphate enzyme (LOC_OS04G32010.1), LPERR02G16170, LPERR07G24060, LPERR03G27930, LPERR01G03600, LPERR03G12050, LPERR05G15720
  Homologues of thiamine pyrophosphate enzyme (LOC_OS04G32010.1) = any of LPERR04G07380, LPERR02G19330
Leads to: step 3

Step 3: ketol-acid reductoisomerase
Inputs: 2-aceto-2-hydroxy-butyrate + NADPH + H+
Outputs: 2,3-dihydroxy-3-methylvalerate + NADP+
Location: cytosol
Enzyme or catalyst: ketol-acid reductoisomerase, ketol-acid reductoisomerase activity (EC 1.1.1.86)
Where:
  2,3-dihydroxy-3-methylvalerate = (2R,3R)-2,3-dihydroxy-3-methylpentanoic acid
  ketol-acid reductoisomerase = any of LPERR05G22210, LPERR01G21290
Leads to: step 4

Step 4: dihydroxy-acid dehydratase
Inputs: 2,3-dihydroxy-3-methylvalerate
Outputs: 2-keto-3-methyl-valerate + H2O
Location: cytosol
Enzyme or catalyst: LPERR08G20320, dihydroxy-acid dehydratase activity (EC 4.2.1.9)
Where:
  2-keto-3-methyl-valerate = (S)-3-methyl-2-oxovaleric acid
Leads to: step 5

Step 5: branched-chain amino acid aminotransferase
Inputs: 2-keto-3-methyl-valerate + L-Glu
Outputs: L-Ile + 2OG
Location: cytosol
Enzyme or catalyst: branched-chain-amino-acid transaminase, branched-chain-amino-acid:2-oxoglutarate transaminase activity (EC 2.6.1.42)
Where:
  L-Glu = L-glutamate(1-)
  L-Ile = L-isoleucine zwitterion
  2OG = 2-oxoglutarate(2-)
  branched-chain-amino-acid transaminase = any of LPERR10G13690, LPERR04G17500, LPERR03G00470

Participating genes (18): LPERR01G03600, LPERR01G14930, LPERR01G21290, LPERR02G14250, LPERR02G16170, LPERR02G19200, LPERR02G19330, LPERR03G00470, LPERR03G12050, LPERR03G26450, LPERR03G27930, LPERR04G07380, LPERR04G17500, LPERR05G15720, LPERR05G22210, LPERR07G24060, LPERR08G20320, LPERR10G13690